Ras signaling pathway - Capra hircus (goat)
KEGG pathway chx04014
Organism: Capra hircus (goat) (Eukaryotes > Animals > Mammals > Artiodactyla)
The steps and any description are KEGG's general ones. This genome's genes are matched to them by orthology.
Class: Environmental Information Processing > Signal transduction

The Ras proteins are GTPases that function as molecular switches for signaling pathways regulating cell proliferation, survival, growth, migration, differentiation or cytoskeletal dynamism. Ras proteins transduce signals from extracellular growth factors by cycling between inactive GDP-bound and active GTP-bound states. The exchange of GTP for GDP on RAS is regulated by guanine nucleotide exchange factors (GEFs) and GTPase-activating proteins (GAPs). Activated RAS (RAS-GTP) regulates multiple cellular functions through effectors including Raf, phosphatidylinositol 3-kinase (PI3K) and Ral guanine nucleotide-dissociation stimulator (RALGDS).

[Interactions and regulation (reference wiring, genes placed by orthology)]
  GDP binds HRAS group (HRAS, KRAS, NRAS, MRAS, RRAS, RRAS2).
  NF1 activates HRAS group.
  HRAS group activates RASSF1, RASSF5, TIAM1, PIK3CA group (PIK3CA, PIK3CD, PIK3CB, PIK3R2, PIK3R3, PIK3R1), AFDN, RAF1, RALGDS, RGL1, RGL2, PLCE1, RIN1 and RALBP1.
  HRAS group inhibits BRAP and RAPGEF5.
  RASSF5 activates STK4.
  RASSF1 activates STK4 and TIAM1.
  RASSF1 binds RASSF5.
  STK4 binds STK4.
  TIAM1 activates RAC1/RAC2/RAC3.
  RAC1/RAC2/RAC3 activates PAK1 group (PAK1, PAK2, PAK3, PAK4, PAK5, PAK6) and RHOA.
  PIK3CA group activates RAC1/RAC2/RAC3.
  PIK3CA group activates Phosphatidylinositol-3,4,5-trisphosphate.
  Phosphatidylinositol-3,4,5-trisphosphate activates TIAM1 and AKT1/AKT3/AKT2.
  AKT1/AKT3/AKT2 activates IKBKG/CHUK/IKBKB.
  AKT1/AKT3/AKT2 inhibits BAD and RALGAPA2/RALGAPA1/RALGAPB by phosphorylation.
  AKT1/AKT3/AKT2 inhibits FOXO4.
  BAD inhibits BCL2L1/102183607 [BCL2L1].
  IKBKG/CHUK/IKBKB activates NFKB1/RELA.
  RALGAPA2/RALGAPA1/RALGAPB inhibits RALA/RALB.
  RALA/RALB activates MAPK8/MAPK9/MAPK10, EXOC2, PLD1/PLD2 and RALBP1.
  EXOC2 activates TBK1.
  TBK1 activates REL.
  RALBP1 activates CDC42 and RAC1/RAC2/RAC3.
  CDC42 activates MAPK8/MAPK9/MAPK10.
  FOXO4 activates FASLG.
  RGL2 activates RALA/RALB.
  RGL1 activates RALA/RALB.
  RALGDS activates RALA/RALB.
  RAF1 activates MAP2K1/MAP2K2 by phosphorylation.
  MAP2K1/MAP2K2 activates MAPK1/MAPK3 by phosphorylation.
  MAPK1/MAPK3 activates PLA1A group (PLA1A, PLA2G2C, PLA2G5, PLA2G3, PLA2G2A, PLA2G1B, PLA2G12B, PLA2G12A, PLA2G2F, PLA2G2E, PLA2G4A, PLA2G4E, PLA2G4D, PLA2G4F, PLA2G6, 102168673 [PLA2G], 102170006 [PLA2G], 102170564 [PLA2G], 102172230 [PLA2G], 108633234 [PLA2G], 102175216 [PLA2G4], 102174470 [PLA2G16], 102176672 [PLA2G16], 102189031 [PLA2G16], 108634204 [PLA2G16], 108634205 [PLA2G16]), ELK1 and ETS1/ETS2.
  RAPGEF5 activates RAP1A/RAP1B.
  BRAP inhibits KSR2/102189340 [KSR1].
  PLCE1 activates Diacylglycerol and D-myo-Inositol 1,4,5-trisphosphate.
  Diacylglycerol activates PRKCA/PRKCB/PRKCG.
  RALBP1 activates ARF6/102170311 [ARF6].
  ARF6/102170311 [ARF6] activates RAC1.
  RIN1 activates ABL1/ABL2 and RAB5A/RAB5B/RAB5C.
  RASA1 group (RASA1, RASA2, RASA3, SYNGAP1, RASAL1, RASAL2, RASAL3, 102184306 [RASA4]) activates HRAS group.
  EGF group (EGF, TGFA, FGF1, FGF2, FGF17, FGF9, FGF4, FGF5, FGF20, FGF22, FGF10, FGF18, FGF7, FGF8, FGF16, FGF6, FGF3, FGF19, FGF21, FGF23, NGF, BDNF, NTF3, NTF4, INS, IGF1, IGF2, PDGFA, PDGFB, PDGFD, PDGFC, CSF1, KITLG, FLT3LG, VEGFA, VEGFB, PGF, VEGFD, VEGFC, HGF, ANGPT1, ANGPT2, ANGPT4, EFNA1, EFNA3, EFNA4, EFNA5, EFNA2) activates EGFR group (EGFR, FGFR1, FGFR2, FGFR4, NGFR, NTRK1, NTRK2, INSR, IGF1R, PDGFRA, PDGFRB, CSF1R, KIT, FLT3, FLT1, FLT4, KDR, MET, TEK, EPHA2).
  EGFR group activates SHC1 group (SHC1, SHC2, SHC3, SHC4).
  SHC1 group binds GRB2.
  GRB2 binds GAB1/GAB2 and PTPN11/102169118 [PTPN11].
  GRB2 activates SOS2/SOS1.
  SOS2/SOS1 activates HRAS group.
  HTR7 activates GNB1 group (GNB1, GNB3, GNB4, GNB5, GNG2, GNG3, GNG4, GNG5, GNG7, GNG10, GNG11, GNG12, GNG14, GNG13, GNGT1, GNGT2, 102189040 [GNG10]).
  HTR7 indirectly activates 3',5'-Cyclic AMP and Calcium cation.
  3',5'-Cyclic AMP activates PRKACB/PRKACA.
  PRKACB/PRKACA activates RASGRF1/RASGRF2 by phosphorylation.
  RASGRF1/RASGRF2 activates HRAS group.
  GNB1 group activates RASGRF1/RASGRF2.
  Calcium cation activates CALM3 group (CALM3, CALML4, CALM2, CALM1, CALML6, 102175311 [CALM], 106502751 [CALM]).
  CALM3 group activates RASGRF1/RASGRF2.
  102176695 [ZAP70] activates LAT.
  LAT activates PLCG1/PLCG2.
  PLCG1/PLCG2 activates Diacylglycerol.
  Diacylglycerol indirectly activates RASGRP1 group (RASGRP1, RASGRP2, RASGRP3, RASGRP4).
  RASGRP1 group activates HRAS group.
  GTP binds HRAS group.
  SHOC2 binds HRAS group and RAF1.
  SOS2/SOS1 activates HRAS/KRAS/NRAS and MRAS.
  MRAS activates RASSF5, PIK3CA group, AFDN and RAPGEF5.
  HRAS/KRAS/NRAS activates RASSF5, TIAM1, PIK3CA group, AFDN, RAF1, BRAP, RALGDS, PLCE1 and RIN1.
  RASGRP1 group activates HRAS/KRAS/NRAS.
  RASGRF1 activates HRAS/KRAS/NRAS, MRAS and RRAS.
  RRAS activates RASSF5, PIK3CA group, RAF1, RALGDS, PLCE1 and RALBP1.

[Genes]
  PIK3CA (102168391): phosphatidylinositol 4,5-bisphosphate 3-kinase catalytic subunit alpha isoform [K00922; EC 2.7.1.153]
  PIK3CD (102177551): phosphatidylinositol 4,5-bisphosphate 3-kinase catalytic subunit delta isoform isoform X1 [K00922; EC 2.7.1.153]
  PIK3CB (102185042): phosphatidylinositol 4,5-bisphosphate 3-kinase catalytic subunit beta isoform [K00922; EC 2.7.1.153]
  PLA2G2C (102168220): putative inactive group IIC secretory phospholipase A2 isoform X1 [K01047; EC 3.1.1.4]
  102168673: group IID secretory phospholipase A2 isoform X1 [K01047; EC 3.1.1.4]
  PLA2G5 (102169713): calcium-dependent phospholipase A2 [K01047; EC 3.1.1.4]
  PLA2G3 (102169892): group 3 secretory phospholipase A2 [K01047; EC 3.1.1.4]
  102170006: phospholipase A2, membrane associated [K01047; EC 3.1.1.4]
  PLA2G2A (102170280): phospholipase A2, membrane associated [K01047; EC 3.1.1.4]
  102170564: phospholipase A2, membrane associated-like [K01047; EC 3.1.1.4]
  PLA2G1B (102172088): phospholipase A2 [K01047; EC 3.1.1.4]
  102172230: group 10 secretory phospholipase A2 isoform X1 [K01047; EC 3.1.1.4]
  PLA2G12B (102178699): group XIIB secretory phospholipase A2-like protein isoform X1 [K01047; EC 3.1.1.4]
  PLA2G12A (102184325): group XIIA secretory phospholipase A2 isoform X2 [K01047; EC 3.1.1.4]
  PLA2G2F (102191660): group IIF secretory phospholipase A2 [K01047; EC 3.1.1.4]
  PLA2G2E (106503219): group IIE secretory phospholipase A2 isoform X1 [K01047; EC 3.1.1.4]
  108633234: group IID secretory phospholipase A2-like isoform X1 [K01047; EC 3.1.1.4]
  PLD1 (102174434): phospholipase D1 isoform X5 [K01115; EC 3.1.4.4]
  PLD2 (102176556): phospholipase D2 [K01115; EC 3.1.4.4]
  PLCG1 (102181878): 1-phosphatidylinositol 4,5-bisphosphate phosphodiesterase gamma-1 isoform X1 [K01116; EC 3.1.4.11]
  BAD (102189930): bcl2-associated agonist of cell death [K02158]
  CALM3 (102169697): calmodulin [K02183]
  CALML4 (102171428): calmodulin-like protein 4 isoform X1 [K02183]
  CALM2 (102172164): calmodulin isoform X1 [K02183]
  102175311: calmodulin [K02183]
  CALM1 (102185007): calmodulin [K02183]
  CALML6 (102187248): LOW QUALITY PROTEIN: calmodulin-like protein 6 [K02183]
  106502751: calmodulin-like protein 3 [K02183]
  NFKB1 (102175660): nuclear factor NF-kappa-B p105 subunit isoform X1 [K02580]
  NGF (100862660): beta-nerve growth factor precursor [K02582]
  NGFR (102190168): tumor necrosis factor receptor superfamily member 16 [K02583]
  PIK3R2 (102170135): phosphatidylinositol 3-kinase regulatory subunit beta isoform X1 [K02649]
  PIK3R3 (102179343): phosphatidylinositol 3-kinase regulatory subunit gamma [K02649]
  PIK3R1 (102188710): phosphatidylinositol 3-kinase regulatory subunit alpha isoform X1 [K02649]
  PRKCA (102180890): protein kinase C alpha type [K02677; EC 2.7.11.13]
  ETS1 (100860919): protein C-ets-1 [K02678]
  HRAS (102186668): GTPase HRas isoform X1 [K02833]
  SOS2 (102184154): son of sevenless homolog 2 [K03099]
  SOS1 (102185660): son of sevenless homolog 1 isoform X1 [K03099]
  NTRK1 (102172584): high affinity nerve growth factor receptor isoform X1 [K03176; EC 2.7.10.1]
  HTR7 (102181834): 5-hydroxytryptamine receptor 7 [K04163]
  PRKACB (102168790): cAMP-dependent protein kinase catalytic subunit beta isoform X1 [K04345; EC 2.7.11.11]
  PRKACA (102173379): cAMP-dependent protein kinase catalytic subunit alpha [K04345; EC 2.7.11.11]
  GNG12 (102175543): guanine nucleotide-binding protein G(I)/G(S)/G(O) subunit gamma-12 [K04347]
  GNG14 (102182581): guanine nucleotide-binding protein G(I)/G(S)/G(O) subunit gamma-12 [K04347]
  RASGRF1 (102170917): ras-specific guanine nucleotide-releasing factor 1 [K04349]
  RASGRP1 (102173007): RAS guanyl-releasing protein 1 [K04350]
  RASA1 (102170782): Ras GTPase-activating protein 1 [K04352]
  RAP1A (102176930): ras-related protein Rap-1A [K04353]
  BDNF (102180782): brain-derived neurotrophic factor isoform X1 [K04355]
  NTF3 (102178804): neurotrophin-3 [K04356]
  EGF (106502173): LOW QUALITY PROTEIN: pro-epidermal growth factor [K04357]
  FGF17 (102169384): fibroblast growth factor 17 isoform X1 [K04358]
  FGF9 (102169602): fibroblast growth factor 9 [K04358]
  FGF4 (102170206): fibroblast growth factor 4 [K04358]
  FGF5 (102171226): fibroblast growth factor 5 precursor [K04358]
  FGF20 (102171403): fibroblast growth factor 20 [K04358]
  FGF22 (102171599): fibroblast growth factor 22 isoform X2 [K04358]
  FGF10 (102174339): fibroblast growth factor 10 [K04358]
  FGF18 (102178396): fibroblast growth factor 18 [K04358]
  FGF7 (102178454): fibroblast growth factor 7 [K04358]
  FGF8 (102179261): fibroblast growth factor 8 isoform X1 [K04358]
  FGF16 (102179273): fibroblast growth factor 16 [K04358]
  FGF6 (102180381): fibroblast growth factor 6 [K04358]
  FGF3 (108634211): fibroblast growth factor 3 [K04358]
  PDGFA (102174268): platelet-derived growth factor subunit A isoform X1 [K04359]
  NTRK2 (102180223): BDNF/NT-3 growth factors receptor isoform X1 [K04360; EC 2.7.10.1]
  EGFR (102172767): epidermal growth factor receptor [K04361; EC 2.7.10.1]
  FGFR1 (102180282): fibroblast growth factor receptor 1 isoform X1 [K04362; EC 2.7.10.1]
  PDGFRA (102174007): platelet-derived growth factor receptor alpha [K04363; EC 2.7.10.1]
  GRB2 (102170356): growth factor receptor-bound protein 2 [K04364]
  RAF1 (108638619): RAF proto-oncogene serine/threonine-protein kinase [K04366; EC 2.7.11.1]
  MAP2K1 (102190520): dual specificity mitogen-activated protein kinase kinase 1 isoform X4 [K04368; EC 2.7.12.2]
  MAP2K2 (102175285): dual specificity mitogen-activated protein kinase kinase 2 [K04369; EC 2.7.12.2]
  MAPK1 (102186040): mitogen-activated protein kinase 1 [K04371; EC 2.7.11.24]
  MAPK3 (102188824): mitogen-activated protein kinase 3 [K04371; EC 2.7.11.24]
  ELK1 (102170129): ETS domain-containing protein Elk-1 [K04375]
  FASLG (102178753): tumor necrosis factor ligand superfamily member 6 [K04389]
  RAC1 (102173438): ras-related C3 botulinum toxin substrate 1 isoform X1 [K04392]
  CDC42 (102188638): cell division control protein 42 homolog isoform X1 [K04393]
  PAK1 (102180827): serine/threonine-protein kinase PAK 1 [K04409; EC 2.7.11.1]
  PAK2 (102176919): serine/threonine-protein kinase PAK 2 [K04410; EC 2.7.11.1]
  STK4 (102185193): serine/threonine kinase 4 [K04411]
  MAPK8 (100861087): mitogen-activated protein kinase 8 isoform X1 [K04440; EC 2.7.11.24]
  MAPK9 (102170408): mitogen-activated protein kinase 9 isoform X1 [K04440; EC 2.7.11.24]
  MAPK10 (102182774): mitogen-activated protein kinase 10 isoform X1 [K04440; EC 2.7.11.24]
  AKT1 (100860904): RAC-alpha serine/threonine-protein kinase [K04456; EC 2.7.11.1]
  AKT3 (102174051): RAC-gamma serine/threonine-protein kinase isoform X1 [K04456; EC 2.7.11.1]
  AKT2 (102187521): RAC-beta serine/threonine-protein kinase [K04456; EC 2.7.11.1]
  CHUK (102181262): inhibitor of nuclear factor kappa-B kinase subunit alpha isoform X1 [K04467; EC 2.7.11.10]
  RHOA (102181169): transforming protein RhoA [K04513]
  INS (108634241): insulin [K04526]
  INSR (102168996): insulin receptor isoform X1 [K04527; EC 2.7.10.1]
  GNB1 (102187070): guanine nucleotide-binding protein G(I)/G(S)/G(T) subunit beta-1 [K04536]
  GNB4 (102191178): guanine nucleotide-binding protein subunit beta-4 [K04538]
  GNB5 (102174574): guanine nucleotide-binding protein subunit beta-5 [K04539]
  GNG3 (102184123): guanine nucleotide-binding protein G(I)/G(S)/G(O) subunit gamma-3 [K04540]
  GNG4 (102170665): guanine nucleotide-binding protein G(I)/G(S)/G(O) subunit gamma-4 [K04541]
  GNG5 (102190485): guanine nucleotide-binding protein G(I)/G(S)/G(O) subunit gamma-5 [K04542]
  GNG7 (102183232): guanine nucleotide-binding protein G(I)/G(S)/G(O) subunit gamma-7 [K04543]
  102189040: guanine nucleotide-binding protein G(I)/G(S)/G(O) subunit gamma-10 [K04545]
  GNG10 (106502450): guanine nucleotide-binding protein G(I)/G(S)/G(O) subunit gamma-10 [K04545]
  GNG11 (102186081): guanine nucleotide-binding protein G(I)/G(S)/G(O) subunit gamma-11 [K04546]
  GNG13 (102190190): guanine nucleotide-binding protein G(I)/G(S)/G(O) subunit gamma-13 isoform X2 [K04547]
  GNGT1 (102185427): guanine nucleotide-binding protein G(T) subunit gamma-T1 [K04548]
  GNGT2 (102190164): guanine nucleotide-binding protein G(I)/G(S)/G(O) subunit gamma-T2 [K04549]
  BCL2L1 (102180684): bcl-2-like protein 1 [K04570]
  102183607: bcl-2-like protein 1 [K04570]
  RELA (102174096): transcription factor p65 [K04735]
  IGF1R (100861165): insulin-like growth factor 1 receptor [K05087; EC 2.7.10.1]
  PDGFRB (102184426): platelet-derived growth factor receptor beta isoform X1 [K05089; EC 2.7.10.1]
  CSF1R (100861303): macrophage colony-stimulating factor 1 receptor [K05090; EC 2.7.10.1]
  KIT (100861386): mast/stem cell growth factor receptor Kit precursor [K05091; EC 2.7.10.1]
  FLT3 (102189319): receptor-type tyrosine-protein kinase FLT3 [K05092; EC 2.7.10.1]
  FGFR2 (102170938): fibroblast growth factor receptor 2 isoform X1 [K05093; EC 2.7.10.1]
  FGFR4 (102183685): fibroblast growth factor receptor 4 [K05095; EC 2.7.10.1]
  FLT1 (100860837): vascular endothelial growth factor receptor 1 [K05096; EC 2.7.10.1]
  FLT4 (102180480): vascular endothelial growth factor receptor 3 isoform X1 [K05097; EC 2.7.10.1]
  KDR (100860836): vascular endothelial growth factor receptor 2 [K05098; EC 2.7.10.1]
  MET (102181186): hepatocyte growth factor receptor isoform X2 [K05099; EC 2.7.10.1]
  EPHA2 (102185411): ephrin type-A receptor 2 isoform X1 [K05103; EC 2.7.10.1]
  TEK (102169100): angiopoietin-1 receptor isoform X1 [K05121; EC 2.7.10.1]
  GRIN1 (102181789): glutamate receptor ionotropic, NMDA 1 isoform X1 [K05208]
  GRIN2A (102189537): glutamate receptor ionotropic, NMDA 2A [K05209]
  GRIN2B (108636054): glutamate receptor ionotropic, NMDA 2B [K05210]
  TBK1 (102181474): serine/threonine-protein kinase TBK1 [K05410; EC 2.7.11.10]
  VEGFA (100860957): vascular endothelial growth factor A isoform 1 precursor [K05448]
  VEGFD (102185645): vascular endothelial growth factor D [K05449]
  VEGFC (102189826): vascular endothelial growth factor C [K05449]
  PDGFD (102168651): platelet-derived growth factor D isoform X1 [K05450]
  PDGFC (102168934): platelet-derived growth factor C isoform X1 [K05450]
  CSF1 (102185051): macrophage colony-stimulating factor 1 isoform X1 [K05453]
  FLT3LG (102169895): fms-related tyrosine kinase 3 ligand isoform X1 [K05454]
  IGF1 (100860838): insulin-like growth factor I precursor [K05459]
  HGF (102183288): hepatocyte growth factor isoform X2 [K05460]
  KITLG (100860807): kit ligand precursor [K05461]
  EFNA1 (102168502): ephrin-A1 [K05462]
  EFNA3 (102177853): ephrin-A3 isoform X1 [K05462]
  EFNA4 (102178126): ephrin-A4 isoform X1 [K05462]
  EFNA5 (102184717): ephrin-A5 isoform X1 [K05462]
  EFNA2 (106502352): ephrin-A2 [K05462]
  ANGPT1 (102189773): angiopoietin-1 [K05465]
  ANGPT2 (102186656): angiopoietin-2 [K05466]
  ANGPT4 (102180406): angiopoietin-4 isoform X1 [K05467]
  AFDN (106502495): afadin isoform X1 [K05702]
  TIAM1 (102170463): T-lymphoma invasion and metastasis-inducing protein 1 isoform X1 [K05731]
  PAK3 (102183402): serine/threonine-protein kinase PAK 3 isoform X1 [K05733; EC 2.7.11.1]
  PAK4 (102182530): LOW QUALITY PROTEIN: serine/threonine-protein kinase PAK 4 [K05734; EC 2.7.11.1]
  PAK6 (100860973): serine/threonine-protein kinase PAK 6 isoform X1 [K05735; EC 2.7.11.1]
  PAK5 (102181217): serine/threonine-protein kinase PAK 7 [K05736; EC 2.7.11.1]
  PLCG2 (102180337): 1-phosphatidylinositol 4,5-bisphosphate phosphodiesterase gamma-2 [K05859; EC 3.1.4.11]
  PLCE1 (102178972): 1-phosphatidylinositol 4,5-bisphosphate phosphodiesterase epsilon-1 isoform X1 [K05860; EC 3.1.4.11]
  SHC1 (102170926): SHC-transforming protein 1 isoform X1 [K06279]
  ABL1 (102184349): tyrosine-protein kinase ABL1 isoform X1 [K06619; EC 2.7.10.2]
  IKBKB (102177406): inhibitor of nuclear factor kappa-B kinase subunit beta isoform X1 [K07209; EC 2.7.11.10]
  IKBKG (102171591): NF-kappa-B essential modulator isoform X1 [K07210]
  102169118: tyrosine-protein phosphatase non-receptor type 11 [K07293; EC 3.1.3.48]
  PTPN11 (102177271): tyrosine-protein phosphatase non-receptor type 11 isoform X1 [K07293; EC 3.1.3.48]
  102176695: tyrosine-protein kinase ZAP-70 [K07360; EC 2.7.10.2]
  LAT (102178783): linker for activation of T-cells family member 1 isoform X1 [K07362]
  GNB3 (102169841): guanine nucleotide-binding protein G(I)/G(S)/G(T) subunit beta-3 [K07825]
  GNG2 (102189312): guanine nucleotide-binding protein G(I)/G(S)/G(O) subunit gamma-2 isoform X2 [K07826]
  KRAS (102172519): GTPase KRas isoform X1 [K07827]
  NRAS (102187180): GTPase NRas [K07828]
  RRAS (102184366): ras-related protein R-Ras [K07829]
  RRAS2 (102190712): ras-related protein R-Ras2 [K07830]
  MRAS (102185873): ras-related protein M-Ras isoform X1 [K07831]
  RALA (102189928): ras-related protein Ral-A [K07834]
  RALB (100861145): ras-related protein Ral-B [K07835]
  RAP1B (102174543): ras-related protein Rap-1b [K07836]
  RAC2 (102178149): ras-related C3 botulinum toxin substrate 2 [K07860]
  RAC3 (102178569): ras-related C3 botulinum toxin substrate 3 isoform X1 [K07861]
  RAB5A (102184478): ras-related protein Rab-5A [K07887]
  RAB5B (102174814): ras-related protein Rab-5B [K07888]
  RAB5C (102185034): ras-related protein Rab-5C [K07889]
  102170311: ADP-ribosylation factor 6-like [K07941]
  ARF6 (102183333): ADP-ribosylation factor 6 [K07941]
  RASSF5 (102175144): Ras association domain-containing protein 5 [K08015]
  RAPGEF5 (102169728): Rap guanine nucleotide exchange factor 5 [K08019]
  NF1 (102183001): neurofibromin 1 [K08052]
  RASA2 (102181436): Ras GTPase-activating protein 2 [K08053]
  GAB2 (102177137): GRB2-associated-binding protein 2 [K08091]
  RALGDS (102187410): ral guanine nucleotide dissociation stimulator [K08732]
  RALBP1 (100861013): ralA-binding protein 1 [K08773]
  TGFA (102185926): protransforming growth factor alpha isoform X1 [K08774]
  ABL2 (102186140): Abelson tyrosine-protein kinase 2 isoform X3 [K08887; EC 2.7.10.2]
  REL (102169300): proto-oncogene c-Rel [K09254]
  GAB1 (102179970): GRB2-associated-binding protein 1 isoform X1 [K09593]
  RASSF1 (102171933): Ras association domain-containing protein 1 [K09850]
  BRAP (102180416): BRCA1-associated protein [K10632; EC 2.3.2.27]
  RASGRF2 (102171602): Ras-specific guanine nucleotide-releasing factor 2 [K12326]
  FOXO4 (102170593): forkhead box protein O4 [K12358]
  RASGRP2 (102168515): RAS guanyl-releasing protein 2 isoform X1 [K12361]
  RASGRP3 (102190608): ras guanyl-releasing protein 3 isoform X1 [K12362]
  RASGRP4 (102178937): RAS guanyl-releasing protein 4 [K12363]
  RASA3 (102177991): Ras GTPase-activating protein 3 [K12380]
  NTF4 (102181070): neurotrophin-4 [K12457]
  PLA1A (102168941): phospholipase A1 member A isoform X1 [K13618; EC 3.1.1.111]
  IGF2 (100861277): insulin-like growth factor II isoform 2 precursor [K13769]
  102189340: kinase suppressor of Ras 1 isoform X1 [K14958]
  102175216: cytosolic phospholipase A2 beta isoform X1 [K16342; EC 3.1.1.4]
  PLA2G4A (102178930): cytosolic phospholipase A2 isoform X1 [K16342; EC 3.1.1.4]
  PLA2G4E (102187595): cytosolic phospholipase A2 epsilon isoform X1 [K16342; EC 3.1.1.4]
  PLA2G4D (102187867): cytosolic phospholipase A2 delta [K16342; EC 3.1.1.4]
  PLA2G4F (102188141): cytosolic phospholipase A2 zeta isoform X1 [K16342; EC 3.1.1.4]
  PLA2G6 (102182111): 85/88 kDa calcium-independent phospholipase A2 isoform X1 [K16343; EC 3.1.1.4]
  102174470: HRAS-like suppressor 3 [K16817; EC 3.1.1.32, 3.1.1.4]
  102176672: HRAS-like suppressor 3 isoform X1 [K16817; EC 3.1.1.32, 3.1.1.4]
  102189031: HRAS-like suppressor 3 [K16817; EC 3.1.1.32, 3.1.1.4]
  108634204: HRAS-like suppressor 3 [K16817; EC 3.1.1.32, 3.1.1.4]
  108634205: HRAS-like suppressor 3 [K16817; EC 3.1.1.32, 3.1.1.4]
  VEGFB (102189099): vascular endothelial growth factor B isoform X1 [K16858]
  PGF (102169297): placenta growth factor isoform X1 [K16859]
  PDGFB (102184232): platelet-derived growth factor subunit B isoform X2 [K17386]
  SHC2 (102169956): LOW QUALITY PROTEIN: SHC-transforming protein 2 [K17447]
  SHC3 (102189677): SHC-transforming protein 3 isoform X1 [K17448]
  SHC4 (102179773): SHC-transforming protein 4 isoform X1 [K17449]
  102184306: Ras GTPase-activating protein 4 [K17630]
  SYNGAP1 (102184208): Ras/Rap GTPase-activating protein SynGAP [K17631]
  RASAL1 (102187887): RAS protein activator-like 1 [K17632]
  RASAL2 (102184177): RAS protein activator-like 2 [K17633]
  RASAL3 (102187854): RAS protein activator-like 3 [K17634]
  RGL1 (102173025): ral guanine nucleotide dissociation stimulator-like 1 [K17635]
  RGL2 (102183115): ral guanine nucleotide dissociation stimulator-like 2 [K17636]
  EXOC2 (102179823): exocyst complex component 2 isoform X1 [K17637]
  RIN1 (102177964): ras and Rab interactor 1 isoform X1 [K17638]
  FGF1 (102188850): fibroblast growth factor 1 isoform X1 [K18496]
  FGF2 (102186892): LOW QUALITY PROTEIN: fibroblast growth factor 2 [K18497]
  KSR2 (102183258): kinase suppressor of Ras 2 [K18529; EC 2.7.11.1]
  SHOC2 (102174087): leucine-rich repeat protein SHOC2 [K19613]
  PRKCB (102172114): protein kinase C beta type isoform X2 [K19662; EC 2.7.11.13]
  PRKCG (102175984): protein kinase C gamma type [K19663; EC 2.7.11.13]
  ETS2 (102177477): protein C-ets-2 [K21932]
  FGF23 (102168896): fibroblast growth factor 23 [K22428]
  FGF21 (102185860): fibroblast growth factor 21 [K22429]
  FGF19 (102169942): fibroblast growth factor 19 [K22603]
  RALGAPA2 (102170439): ral GTPase-activating protein subunit alpha-2 isoform X1 [K25768]
  RALGAPA1 (102183459): ral GTPase-activating protein subunit alpha-1 isoform X1 [K25768]
  RALGAPB (102187505): ral GTPase-activating protein subunit beta isoform X1 [K25769]
